One subsystem of Gut microbiome atlas model msp_0542, a genome-scale metabolic model of [Clostridiaceae] bacterium CIM:MAG 755 / [Clostridium] sp. CAG:230 (metagenomic species pangenome msp_0542): 19 reactions.
The model file names no subsystems; reactions are grouped by the subsystem or pathway that their identifiers have in BiGG, VMH, KEGG or MetaCyc, so a group may be only a fragment of its pathway.

- UDP-glucose <=> UDP-galactose in the cytosol. UDPglucose 4-epimerase (EC 5.1.3.2), no gene assigned.
- UDP-galactose <=> UDP-D-galacto-1,4-furanose in the cytosol. UDP-D-galactopyranose furanomutase (EC 5.4.99.9), no gene assigned.
- UDP-glucose + D-Galactose 1-phosphate <=> UDP-galactose + Glucose-1-phosphate in the cytosol. UDPglucose:alpha-D-galactose-1-phosphate uridylyltransferase (EC 2.7.7.12), no gene assigned.
- H2O + Galactosylglycerol => Glycerol + Galactose in the cytosol. Galactosylglycerol galactohydrolase (EC 3.2.1.22), no gene assigned.
- ATP + Galactose => ADP + D-Galactose 1-phosphate in the cytosol. ATP:D-galactose 1-phosphotransferase (EC 2.7.1.6), no gene assigned.
- H2O + Galactinol => Galactose + L-Inositol in the cytosol. 1-alpha-D-Galactosyl-myo-inositol galactohydrolase (EC 3.2.1.22), no gene assigned.
- H2O + Epimelibiose => Galactose + D-Mannose in the cytosol. Epimelibiose galactohydrolase (EC 3.2.1.22), no gene assigned.
- H2O + Melibiitol => Galactose + Sorbitol in the cytosol. Melibiitol galactohydrolase (EC 3.2.1.22), no gene assigned.
- ATP + D-Tagatose 6-phosphate => ADP + D-Tagatose 1,6-biphosphate in the cytosol. ATP:D-tagatose-6-phosphate 1-phosphotransferase (EC 2.7.1.11, 2.7.1.144, 2.7.1.145, 2.7.1.56), no gene assigned.
- ITP + D-Tagatose 6-phosphate <=> IDP + D-Tagatose 1,6-biphosphate in the cytosol. ITP:D-Tagatose 6-phosphate 1-phosphotransferase (EC 2.7.1.11), no gene assigned.
- CTP + D-Tagatose 6-phosphate => CDP + D-Tagatose 1,6-biphosphate in the cytosol. CTP:D-Tagatose 6-phosphate 1-phosphotransferase (EC 2.7.1.11), no gene assigned.
- UTP + D-Tagatose 6-phosphate => UDP + D-Tagatose 1,6-biphosphate in the cytosol. UTP:D-Tagatose 6-phosphate 1-phosphotransferase (EC 2.7.1.11), no gene assigned.
- H2O + Stachyose => Galactose + Melitose in the cytosol. a-galactosidase (stachyose) (EC 3.2.1.22), no gene assigned.
- H2O + Melitose => Sucrose + Galactose in the cytosol. Raffinose galactohydrolase (EC 3.2.1.22), no gene assigned.
- H2O + Sucrose => D-Glucose + D-Fructose in the cytosol. alpha-D-Glucoside glucohydrolase (EC 3.2.1.20, 3.2.1.26, 3.2.1.48), no gene assigned.
- H2O + Melitose => D-Fructose + Melibiose in the cytosol. Raffinose fructohydrolase (EC 3.2.1.26), no gene assigned.
- H2O + Melibiose => D-Glucose + Galactose in the cytosol. alpha-D-Glucoside glucohydrolase (EC 3.2.1.20, 3.2.1.22), no gene assigned.
- H2O + Stachyose => D-Fructose + Manninotriose in the cytosol. Stachyose fructohydrolase (EC 3.2.1.26), no gene assigned.
- H2O + Manninotriose => Galactose + Melibiose in the cytosol. rxn03838 (EC 3.2.1.22), no gene assigned.

Subsystem: Galactose metabolism